# Mucin type O-glycan biosynthesis - Ictalurus furcatus (blue catfish)
KEGG pathway ifu00512
Organism: Ictalurus furcatus (blue catfish) (Eukaryotes > Animals > Fishes > Siluriformes)
Genes are placed on KEGG's reference pathway by orthology. The organism may not use every step.
Class: Metabolism > Glycan biosynthesis and metabolism

O-glycans are a class of glycans that modify serine or threonine residues of proteins. Biosynthesis of O-glycans starts from the transfer of N-acetylgalactosamine (GalNAc) to serine or threonine. The first GalNAc may be extended with sugars including galactose, N-acetylglucosamine, fucose, or sialic acid, but not mannose, glucose, or xylose. Depending on the sugars added, there are four common O-glycan core structures, cores 1 through 4, and an additional four, cores 5 though 8. Mucins are highly O-glycosylated glycoproteins ubiquitous in mucous secretions on cell surfaces and in body fluids. Mucin O-glycans can be branched, and many sugars or groups of sugars are antigenic. Important modifications of mucin O-glycans include O-acetylation of sialic acid and O-sulfation of galactose and N-acetylglucosamine.

O-glycan biosynthesis, mucin type core (module M00056, partly present)
1) [Protein]-L-serine + UDP-N-acetyl-D-galactosamine => Tn antigen. UDP-N-acetyl-D-galactosamine + [Protein]-L-serine <=> UDP + Tn antigen (R05907, EC 2.4.1.41). Catalysed by polypeptide N-acetylgalactosaminyltransferase: galnt1 (128600000), galnt4 (128600372), galnt12 (128600510), galnt11 (128605878), galnt2 (128605950), galntl6 (128606101), galnt7 (128606102), galnt13 (128608855), galnt3 (128608921), 128609086, 128611700, 128611730, 128611748, galnt16 (128612730), galnt18b (128613302), galnt6 (128619139), galnt14 (128621156), galnt17 (128621656), galnt10 (128622606), galnt9 (128625609).
2) Tn antigen => Thomsen-Friedenreich antigen. UDP-D-galactose + Tn antigen <=> UDP + Thomsen-Friedenreich antigen (R05908, EC 2.4.1.122). Catalysed by glycoprotein-N-acetylgalactosamine 3-beta-galactosyltransferase: c1galt1lb (128614791), c1galt1la (128619460); C1GALT1-specific chaperone 1: c1galt1c1 (128611169).
3) Thomsen-Friedenreich antigen => (Gal)1 (GalNAc)1 (GlcNAc)1 (Ser/Thr)1. UDP-N-acetyl-D-glucosamine + Thomsen-Friedenreich antigen <=> UDP + G00025 (R05912, EC 2.4.1.102). Catalysed by beta-1,3-galactosyl-O-glycosyl-glycoprotein beta-1,6-N-acetylglucosaminyltransferase: 128607500; N-acetylglucosaminyltransferase 3, mucin type: 128618148; beta-1,6-N-acetylglucosaminyltransferase 4: gcnt4a (128599010).
4) From the product of step 1: Tn antigen => (GalNAc)1 (GlcNAc)1 (Ser/Thr)1. Reaction R05909. No gene is listed for this step.
5) (GalNAc)1 (GlcNAc)1 (Ser/Thr)1 => (GalNAc)1 (GlcNAc)2 (Ser/Thr)1. UDP-N-acetyl-D-glucosamine + G00028 <=> UDP + G00029 (R05915, EC 2.4.1.148). Catalysed by N-acetylglucosaminyltransferase 3, mucin type: 128618148.
6) From the product of step 1: Tn antigen => (GalNAc)1 (GlcNAc)1 (Ser/Thr)1. UDP-N-acetyl-D-glucosamine + Tn antigen <=> UDP + G00031 (R05910, EC 2.4.1.102). Catalysed by beta-1,3-galactosyl-O-glycosyl-glycoprotein beta-1,6-N-acetylglucosaminyltransferase: 128607500.

Further reactions
Tn antigen => Sialyl-Tn antigen. CMP-N-acetylneuraminate + Tn antigen <=> CMP + Sialyl-Tn antigen (R05911, EC 2.4.3.3). Catalysed by alpha-N-acetylgalactosaminide alpha-2,6-sialyltransferase (sialyltransferase 7A): 128617259.
Thomsen-Friedenreich antigen => Sialyl T antigen. CMP-N-acetylneuraminate + Thomsen-Friedenreich antigen <=> CMP + Sialyl T antigen (R05913, EC 2.4.3.4). Catalysed by beta-galactoside alpha-2,3-sialyltransferase (sialyltransferase 4A): 128618276; beta-galactoside alpha-2,3-sialyltransferase (sialyltransferase 4B): st3gal2 (128606687).
Sialyl T antigen => (Gal)1 (GalNAc)1 (Neu5Ac)2 (Ser/Thr)1. CMP-N-acetylneuraminate + Sialyl T antigen <=> CMP + G00027 (R05914, EC 2.4.3.3, 2.4.3.7). Catalysed by N-acetylgalactosaminide alpha-2,6-sialyltransferase (sialyltransferase 7C): st6galnac3 (128609721); N-acetylgalactosaminide alpha-2,6-sialyltransferase (sialyltransferase 7D): st6galnac4 (128622148); alpha-N-acetylgalactosaminide alpha-2,6-sialyltransferase (sialyltransferase 7A): 128617259; alpha-N-acetylgalactosaminide alpha-2,6-sialyltransferase (sialyltransferase 7B): st6galnac (128617098).
Thomsen-Friedenreich antigen => (Gal)1 (GalNAc)1 (Neu5Ac)1 (Ser/Thr)1. CMP-N-acetylneuraminate + Thomsen-Friedenreich antigen <=> CMP + G10794 (R12704, EC 2.4.3.3). Catalysed by alpha-N-acetylgalactosaminide alpha-2,6-sialyltransferase (sialyltransferase 7A): 128617259; alpha-N-acetylgalactosaminide alpha-2,6-sialyltransferase (sialyltransferase 7B): st6galnac.
Thomsen-Friedenreich antigen => (Gal)1 (GalNAc)1 (GlcNAc)1 (Ser/Thr)1. UDP-N-acetyl-D-glucosamine + Thomsen-Friedenreich antigen <=> UDP + G13153 (R12705). Catalysed by beta-1,3-N-acetylglucosaminyltransferase 3: 128607259, 128607260, 128608235, 128608236, 128608237, 128608240.
(GalNAc)1 (GlcNAc)1 (Ser/Thr)1 => (Gal)1 (GalNAc)1 (GlcNAc)1 (Ser/Thr)1. UDP-D-galactose + G00031 <=> UDP + G00032 (R07628, EC 2.4.1.-). Catalysed by beta-1,4-galactosyltransferase 5: b4galt5 (128618961).
